NAD(+) biosynthesis in Rhodopirellula bahusiensis

Class: Cofactor biosynthesis. Proteins placed by automatic annotation (unreviewed entries).

Sub-pathway: deamido-NAD(+) from nicotinate D-ribonucleotide
Step 1 of 1: nicotinate-nucleotide adenylyltransferase (EC 2.7.7.18). Genes: nadD (CEE69_30220, A0A2G1VYD0)
  nicotinate beta-D-ribonucleotide + ATP + H(+) = deamido-NAD(+) + diphosphate [RHEA:22860]

Sub-pathway: NAD(+) from deamido-NAD(+) (L-Gln route)
Step 1 of 1: NAD(+) synthase (glutamine-hydrolyzing) (EC 6.3.5.1). Genes: nadE (CEE69_08830, A0A2G1W9L6)
  deamido-NAD(+) + L-glutamine + ATP + H2O = L-glutamate + AMP + diphosphate + NAD(+) + H(+) [RHEA:24384]

Sub-pathway: iminoaspartate from L-aspartate (oxidase route)
Step 1 of 1: L-aspartate oxidase (EC 1.4.3.16). Genes: nadB (CEE69_17360, A0A2G1W4W3)
  L-aspartate + O2 = iminosuccinate + H2O2 [RHEA:25876]

Sub-pathway: quinolinate from iminoaspartate
Step 1 of 1: quinolinate synthase (EC 2.5.1.72). Genes: nadA (CEE69_07650, A0A2G1WAI3)
  iminosuccinate + dihydroxyacetone phosphate = quinolinate + phosphate + 2 H2O + H(+) [RHEA:25888]

Not placed at a step:
Other members. Genes: nadC (CEE69_18905, A0A2G1W414)
